LPS core biosynthesis in Moritella marina ATCC 15381

Class: Bacterial outer membrane biogenesis. Proteins placed by automatic annotation (unreviewed entries).

Member: D-glycero-beta-D-manno-heptose-7-phosphate kinase (EC 2.7.1.167); D-glycero-beta-D-manno-heptose 1-phosphate adenylyltransferase (EC 2.7.7.70). Genes: hldE (FR932_16920, A0A5J6WN38)
  D-glycero-beta-D-manno-heptose 7-phosphate + ATP = D-glycero-beta-D-manno-heptose 1,7-bisphosphate + ADP + H(+) [RHEA:27473]
  D-glycero-beta-D-manno-heptose 1-phosphate + ATP + H(+) = ADP-D-glycero-beta-D-manno-heptose + diphosphate [RHEA:27465]
Member: lipid IVA 3-deoxy-D-manno-octulosonic acid transferase (EC 2.4.99.12). Genes: FR932_16935 (A0A5J6WR62)
  lipid IVA (E. coli) + CMP-3-deoxy-beta-D-manno-octulosonate = alpha-Kdo-(2->6)-lipid IVA (E. coli) + CMP + H(+) [RHEA:28066]
Member: 3-deoxy-D-manno-octulosonic acid kinase (EC 2.7.1.166). Genes: kdkA (FR932_16945, A0A5J6WSM4)
  an alpha-Kdo-(2->6)-lipid IVA + ATP = a 4-O-phospho-alpha-Kdo-(2->6)-lipid IVA + ADP + H(+) [RHEA:74271]
